Escherichia phage AR1
=====================

Carbohydrate-active enzymes of this genome, by CAZy family (locus or protein name [GenBank protein]).
Taxonomy ID: 66711
Lineage: Viruses; Duplodnaviria; Heunggongvirae; Uroviricota; Caudoviricetes; Pantevenvirales; Straboviridae; Tevenvirinae; Tequatrovirus; Tequatrovirus ar1
Glycoside Hydrolases (GH) in 2 proteins; GlycosylTransferases (GT) in 1 proteins

GH24 (2): AR1_127 (E) [BAI83135.1]; AR1_155 (5) [BAI83163.1]
GT72 (1): AR1_061 (A-gT) [BAI83069.1]